A KEGG organism pathway
Organism: Providencia zhijiangensis (Prokaryotes > Bacteria > Enterobacteria > Providencia)
Derived from the reference map by orthology, which does not show that the pathway is active here.
Only part of this genome's gene assignments is listed here.

## Genes
  icd (QS795_009835): isocitrate dehydrogenase [K00031; EC 1.1.1.42]
  nudC (QS795_001645): NAD+ diphosphatase [K03426; EC 3.6.1.22]
  sodA (QS795_000315): superoxide dismutase, Fe-Mn family [K04564; EC 1.15.1.1]
  sodB (QS795_007130): superoxide dismutase, Fe-Mn family [K04564; EC 1.15.1.1]
  sodC (QS795_008725): superoxide dismutase, Cu-Zn family [K04565; EC 1.15.1.1]

Name of this pathway: Peroxisome - Providencia zhijiangensis
KEGG pathway pzj04146
Class: Cellular Processes > Transport and catabolism
